Tetrahydrofolate biosynthesis in Flavobacterium columnare ATCC 49512

Class: Cofactor biosynthesis. Proteins placed by automatic annotation (unreviewed entries).

Sub-pathway: 2-amino-4-hydroxy-6-hydroxymethyl-7,8-dihydropteridine diphosphate from 7,8-dihydroneopterin triphosphate
Step 3 of 4: dihydroneopterin aldolase (EC 4.1.2.25). Genes: FCOL_08775 (G8X9K4)
  7,8-dihydroneopterin = 6-hydroxymethyl-7,8-dihydropterin + glycolaldehyde [RHEA:10540]

Sub-pathway: 7,8-dihydrofolate from 2-amino-4-hydroxy-6-hydroxymethyl-7,8-dihydropteridine diphosphate and 4-aminobenzoate
Step 1 of 2: dihydropteroate synthase (EC 2.5.1.15). Genes: FCOL_07515 (G8X6W1)
  (7,8-dihydropterin-6-yl)methyl diphosphate + 4-aminobenzoate = 7,8-dihydropteroate + diphosphate [RHEA:19949]

Sub-pathway: 5,6,7,8-tetrahydrofolate from 7,8-dihydrofolate
Step 1 of 1: dihydrofolate reductase (EC 1.5.1.3). Genes: FCOL_04070 (G8X6R3)
  (6S)-5,6,7,8-tetrahydrofolate + NADP(+) = 7,8-dihydrofolate + NADPH + H(+) [RHEA:15009]

Not placed at a step:
Other members. Genes: FCOL_04435 (G8X7K5)
